# Lysine degradation - Mollisia scopiformis
KEGG pathway psco00310
Organism: Mollisia scopiformis (Eukaryotes > Fungi > Ascomycetes > Leotiomycetes)
The steps and any description are KEGG's general ones. This genome's genes are matched to them by orthology.
Class: Metabolism > Amino acid metabolism

Reactions:
- 5-Oxopentanoate <=> Glutarate. 5-Oxopentanoate + NAD+ + H2O <=> Glutarate + NADH + H+ (R02401, EC 1.2.1.20). Catalysed by succinate-semialdehyde dehydrogenase / glutarate-semialdehyde dehydrogenase: LY89DRAFT_662489, LY89DRAFT_779020.
- Glutaryl-CoA => Crotonoyl-CoA. Glutaryl-CoA + Electron-transferring flavoprotein <=> Crotonoyl-CoA + Reduced electron-transferring flavoprotein + CO2 (R02488, EC 1.3.8.6). Catalysed by glutaryl-CoA dehydrogenase: LY89DRAFT_620191.
- Crotonoyl-CoA => (S)-3-Hydroxybutanoyl-CoA. (S)-3-Hydroxybutanoyl-CoA <=> Crotonoyl-CoA + H2O (R03026, EC 4.2.1.17). Catalysed by enoyl-CoA hydratase: LY89DRAFT_705721.
- (S)-3-Hydroxybutanoyl-CoA <=> Acetoacetyl-CoA. (S)-3-Hydroxybutanoyl-CoA + NAD+ <=> Acetoacetyl-CoA + NADH + H+ (R01975, EC 1.1.1.35). Catalysed by 3-hydroxyacyl-CoA dehydrogenase: LY89DRAFT_730720.
- Acetoacetyl-CoA => Acetyl-CoA. 2 Acetyl-CoA <=> CoA + Acetoacetyl-CoA (R00238, EC 2.3.1.9). Catalysed by acetyl-CoA C-acetyltransferase: LY89DRAFT_707489, LY89DRAFT_713025.
- [Dihydrolipoyllysine-residue succinyltransferase] S-glutaryldihydrolipoyllysine => Glutaryl-CoA. Glutaryl-CoA + Enzyme N6-(dihydrolipoyl)lysine <=> CoA + [Dihydrolipoyllysine-residue succinyltransferase] S-glutaryldihydrolipoyllysine (R02571, EC 2.3.1.61). Catalysed by 2-oxoglutarate dehydrogenase E2 component (dihydrolipoamide succinyltransferase): LY89DRAFT_655245.
- Enzyme N6-(dihydrolipoyl)lysine => Enzyme N6-(lipoyl)lysine. Enzyme N6-(dihydrolipoyl)lysine + NAD+ <=> Enzyme N6-(lipoyl)lysine + NADH + H+ (R07618, EC 1.8.1.4). Catalysed by dihydrolipoyl dehydrogenase: LY89DRAFT_689276.
- L-Lysine <=> (3S)-3,6-Diaminohexanoate (R00461, EC 5.4.3.2). Catalysed by lysine 2,3-aminomutase: LY89DRAFT_599568.
- L-Lysine => N6-(L-1,3-Dicarboxypropyl)-L-lysine. N6-(L-1,3-Dicarboxypropyl)-L-lysine + NAD+ + H2O <=> L-Lysine + 2-Oxoglutarate + NADH + H+ (R00715, EC 1.5.1.7). Catalysed by saccharopine dehydrogenase (NAD+, L-lysine forming): LY89DRAFT_604497, LY89DRAFT_651629.
- N6-(L-1,3-Dicarboxypropyl)-L-lysine <=> L-2-Aminoadipate 6-semialdehyde. N6-(L-1,3-Dicarboxypropyl)-L-lysine + NADP+ + H2O <=> L-Glutamate + L-2-Aminoadipate 6-semialdehyde + NADPH + H+ (R02315, EC 1.5.1.10). Catalysed by saccharopine dehydrogenase (NADP+, L-glutamate forming): LY89DRAFT_705797.
- L-Pipecolate => (S)-2,3,4,5-Tetrahydropyridine-2-carboxylate. L-Pipecolate + Oxygen <=> (S)-2,3,4,5-Tetrahydropyridine-2-carboxylate + Hydrogen peroxide (R02204, EC 1.5.3.7). Catalysed by sarcosine oxidase / L-pipecolate oxidase: LY89DRAFT_652452, LY89DRAFT_656773, LY89DRAFT_687101, LY89DRAFT_715859, LY89DRAFT_728368, LY89DRAFT_736888, LY89DRAFT_741083, LY89DRAFT_742695, LY89DRAFT_782382, LY89DRAFT_787229.
- Protein lysine => Protein N6-methyl-L-lysine. Protein lysine + S-Adenosyl-L-methionine <=> Protein N6-methyl-L-lysine + S-Adenosyl-L-homocysteine (R03875, EC 2.1.1.354, 2.1.1.355, 2.1.1.359, 2.1.1.360). Catalysed by [histone H3]-lysine4 N-trimethyltransferase ASH1L: LY89DRAFT_691849; [histone H3]-lysine9 N-trimethyltransferase SUV39H: LY89DRAFT_600648; [histone H3]-lysine4 N-trimethyltransferase SETD1: LY89DRAFT_691442; [histone H3]-lysine79 N-trimethyltransferase: LY89DRAFT_638470; [histone H3]-lysine36 N-trimethyltransferase: LY89DRAFT_192605.
- Protein N6-methyl-L-lysine => Protein N6,N6-dimethyl-L-lysine. S-Adenosyl-L-methionine + Protein N6-methyl-L-lysine <=> S-Adenosyl-L-homocysteine + Protein N6,N6-dimethyl-L-lysine (R04866, EC 2.1.1.354, 2.1.1.355, 2.1.1.359, 2.1.1.360, 2.1.1.362). Catalysed by [histone H3]-lysine4 N-trimethyltransferase ASH1L: LY89DRAFT_691849; [histone H3]-lysine9 N-trimethyltransferase SUV39H: LY89DRAFT_600648; [histone H3]-lysine4 N-trimethyltransferase SETD1: LY89DRAFT_691442; [histone H3]-lysine79 N-trimethyltransferase: LY89DRAFT_638470; [histone H4]-N-methyl-L-lysine20 N-methyltransferase: LY89DRAFT_612664; [histone H3]-lysine36 N-trimethyltransferase: LY89DRAFT_192605.
- Protein N6,N6-dimethyl-L-lysine => Protein N6,N6,N6-trimethyl-L-lysine. S-Adenosyl-L-methionine + Protein N6,N6-dimethyl-L-lysine <=> S-Adenosyl-L-homocysteine + Protein N6,N6,N6-trimethyl-L-lysine (R04867, EC 2.1.1.354, 2.1.1.355, 2.1.1.359, 2.1.1.360). Catalysed by [histone H3]-lysine4 N-trimethyltransferase ASH1L: LY89DRAFT_691849; [histone H3]-lysine9 N-trimethyltransferase SUV39H: LY89DRAFT_600648; [histone H3]-lysine4 N-trimethyltransferase SETD1: LY89DRAFT_691442; [histone H3]-lysine79 N-trimethyltransferase: LY89DRAFT_638470; [histone H3]-lysine36 N-trimethyltransferase: LY89DRAFT_192605.
- N6,N6,N6-Trimethyl-L-lysine => (3S)-3-Hydroxy-N6,N6,N6-trimethyl-L-lysine. N6,N6,N6-Trimethyl-L-lysine + 2-Oxoglutarate + Oxygen <=> (3S)-3-Hydroxy-N6,N6,N6-trimethyl-L-lysine + Succinate + CO2 (R03451, EC 1.14.11.8). Catalysed by trimethyllysine dioxygenase: LY89DRAFT_63859, LY89DRAFT_681525, LY89DRAFT_747795.
- 4-Trimethylammoniobutanal => 4-Trimethylammoniobutanoate. 4-Trimethylammoniobutanal + NAD+ + H2O <=> 4-Trimethylammoniobutanoate + NADH + H+ (R03283, EC 1.2.1.3). Catalysed by aldehyde dehydrogenase (NAD+): LY89DRAFT_161533, LY89DRAFT_585609, LY89DRAFT_682744, LY89DRAFT_708059, LY89DRAFT_711660.
- 4-Trimethylammoniobutanoate => Carnitine. 4-Trimethylammoniobutanoate + 2-Oxoglutarate + Oxygen <=> Carnitine + Succinate + CO2 (R02397, EC 1.14.11.1). Catalysed by gamma-butyrobetaine dioxygenase: LY89DRAFT_599673.
